Path2Models BMID000000141450: Biosynthesis of vancomycin group antibiotics
Organism: Alteromonas sp. (strain SN2)
1 reaction and 2 genes.
The model assigns no subsystems; reactions are grouped by the KEGG pathway of their KEGG reaction, so a group may be only a fragment of its pathway. Arrows are two-way because the pipeline did not curate directions.

- H2O + dTDP-4-dehydro-6-deoxy-alpha-D-glucose <=> dTDP-alpha-D-glucose in the intracellular. dTDPglucose 4,6-hydro-lyase (EC 4.2.1.46), encoded by rfbB [ambt_18875] or MetaCyc_GHV1_3782_MONOMER. KEGG R06513.

Genes: rfbB, MetaCyc_GHV1_3782_MONOMER